Clusters of the STRING functional association network
Organism: Streptomyces avermitilis

Mixed, incl. Prosthetic group metabolic process, and Thiamine diphosphate metabolic process: MoaE, KUN56282.1, KUN56283.1, KUN56285.1, KUN56286.1, KUN56287.1, KUN56301.1, MoaB, moaC, MoaA1, KUN57055.1, fdhD, NuoG2, FdnG, ApbA, KUN55887.1, KUN56006.1, KUN55895.1, KUN55896.1, AcdA1, frc, IlvB3, KUN55901.1, KUN55508.1, ModC, ModB, ModA, KUN55578.1, KUN55512.1, moaA, KUN54226.1, KUN54227.1, KUN54228.1, FdhF, KUN54241.1, KUN54348.1, ThiE, KUN54351.1, KUN54352.1, GoxB, ThiS, thiG, thiD, Qor, KUN52843.1, MoaA2, MobA, thiC, KUN51953.1, cysM, KUN51257.1, MoaD, KUN49127.1, KUN49128.1
Mixed, incl. Prosthetic group metabolic process, and Thiamine diphosphate metabolic process: MoaE, KUN56282.1, KUN56283.1, KUN56285.1, KUN56286.1, KUN56287.1, KUN56301.1, MoaB, moaC, MoaA1, KUN57055.1, KUN55508.1, ModC, ModB, ModA, KUN55578.1, KUN55512.1, moaA, FdhF, KUN54241.1, KUN54348.1, ThiE, KUN54351.1, KUN54352.1, GoxB, ThiS, thiG, thiD, Qor, KUN52843.1, MoaA2, MobA, thiC, KUN51953.1, cysM, KUN51257.1, MoaD, KUN49127.1, KUN49128.1
Mixed, incl. Prosthetic group metabolic process, and Molybdate ion transport: MoaE, KUN56301.1, MoaB, moaC, MoaA1, KUN57055.1, KUN55508.1, ModC, ModB, ModA, KUN55578.1, KUN55512.1, moaA, Qor, KUN52843.1, MoaA2, MobA, KUN51953.1, cysM, MoaD, KUN49127.1, KUN49128.1
Prosthetic group metabolic process, and ThiS family: MoaE, KUN56301.1, MoaB, moaC, MoaA1, KUN57055.1, moaA, KUN51953.1, cysM, MoaD
ThiS family, and ThiF family: KUN56301.1, KUN57055.1, KUN51953.1, cysM, MoaD
Prosthetic group metabolic process: MoaE, MoaB, moaC, MoaA1, moaA
Molybdate ion transport, and ABC transporter, ferric cation import, FbpC: ModC, ModB, ModA, KUN55578.1, KUN55512.1
Thiamine diphosphate metabolic process, and Mitochondrial biogenesis AIM24: KUN56282.1, KUN56283.1, KUN56285.1, KUN56286.1, KUN56287.1, KUN54348.1, ThiE, KUN54351.1, KUN54352.1, GoxB, ThiS, thiG, thiD, thiC, KUN51257.1
Thiamine diphosphate metabolic process, and Peptidyl-amino acid modification: KUN54348.1, ThiE, KUN54351.1, KUN54352.1, GoxB, ThiS, thiG, thiD, thiC, KUN51257.1
Thiamine diphosphate metabolic process: ThiE, ThiS, thiD, thiC, KUN51257.1
Mitochondrial biogenesis AIM24, and ThiF family: KUN56282.1, KUN56283.1, KUN56285.1, KUN56286.1, KUN56287.1
Mostly uncharacterized, incl. Sulfur carrier activity, and 2-dehydropantoate 2-reductase activity: fdhD, NuoG2, FdnG, ApbA, KUN55887.1, KUN56006.1, KUN55895.1, KUN55896.1, AcdA1, frc, IlvB3, KUN55901.1
Mixed, incl. Sulfur carrier activity, and 2-dehydropantoate 2-reductase activity: fdhD, NuoG2, FdnG, ApbA, KUN55887.1
Mixed, incl. Peptidyl-lysine acetylation, and TPP-binding enzyme, conserved site: KUN55895.1, KUN55896.1, AcdA1, frc, IlvB3, KUN55901.1
Mixed, incl. Ubiquinone and other terpenoid-quinone biosynthesis, and Biotin metabolic process: mqnB, mqnD, KUN55974.1, KUN55659.1, KUN55660.1, KUN53356.1, KUN53357.1, KUN53358.1, BioF, bioB, BioA, bioD, LpsR, LpsA1, KUN53136.1, UbiX, ubiA, ubiX, KUN52508.1, mqnE, KUN52510.1, KUN52511.1, KUN52512.1, CspD6, MqnA, KUN52519.1, PilD, MqnC, KUN52522.1, KUN52524.1, menG, KUN52564.1, WrbA
Ubiquinone and other terpenoid-quinone biosynthesis, and Aspartic-type peptidase activity: mqnB, mqnD, UbiX, ubiA, ubiX, KUN52508.1, mqnE, KUN52510.1, KUN52511.1, KUN52512.1, CspD6, MqnA, KUN52519.1, PilD, MqnC, KUN52522.1, KUN52524.1, menG, KUN52564.1, WrbA
Ubiquinone and other terpenoid-quinone biosynthesis, and Transcription regulator HTH, AsnC-type, conserved site: mqnB, mqnD, UbiX, ubiA, ubiX, KUN52508.1, mqnE, KUN52510.1, KUN52511.1, KUN52512.1, MqnA, MqnC
phenylalanyl-tRNA aminoacylation, and Anticodon-binding: hisS, thrS, pheT, pheS, aspS, ValS
Ubiquinone and other terpenoid-quinone biosynthesis: UbiX, ubiA, ubiX, mqnE, MqnA
Mixed, incl. Ubiquinone and other terpenoid-quinone biosynthesis, and Aspartic-type peptidase activity: CspD6, KUN52519.1, PilD, KUN52522.1, KUN52524.1, menG, KUN52564.1, WrbA
Mixed, incl. Biotin metabolic process, and Lipase EstA/Esterase EstB: KUN55974.1, KUN55659.1, KUN55660.1, KUN53356.1, KUN53357.1, KUN53358.1, BioF, bioB, BioA, bioD, LpsR, LpsA1, KUN53136.1
Biotin metabolic process, and Phosphoglycerate dehydrogenase activity: KUN55974.1, KUN55659.1, KUN55660.1, BioF, bioB, BioA, bioD
Mixed, incl. Methylmalonyl-CoA mutase, and SIMIBI class G3E GTPase, ArgK/MeaB: IcmA, ArgK2, KUN57382.1, mcmA, McmA2, IcmB, argK, MeaA2, McmB, MeaA1, KUN51395.1, KUN51396.1, KUN51498.1, MmdA2, KUN51398.1, AQJ43_30250, MmdA1, KUN50933.1, FadD13
Methylmalonyl-CoA mutase, and SIMIBI class G3E GTPase, ArgK/MeaB: IcmA, ArgK2, KUN57382.1, mcmA, McmA2, IcmB, argK, MeaA2, McmB, MeaA1, FadD13
Mixed, incl. Methylmalonyl-CoA mutase, alpha chain, catalytic, and SIMIBI class G3E GTPase, ArgK/MeaB: IcmA, ArgK2, KUN57382.1, McmA2, IcmB, FadD13
Methylmalonyl-CoA mutase: mcmA, argK, MeaA2, McmB, MeaA1
Mixed, incl. propionyl-CoA carboxylase activity, and YceI-like domain: KUN51395.1, KUN51396.1, KUN51498.1, MmdA2, KUN51398.1
Mixed, incl. DNA glycosylase/AP lyase, zinc finger domain, DNA-binding site, and AzlC protein: CspB2, Nei2, KUN51944.1, KUN51946.1, FabG3, nei_1, Lhr, KUN50488.1, KUN50489.1, KUN50490.1, KUN50491.1, KUN50492.1, KUN50607.1
Mixed, incl. DNA glycosylase/AP lyase, zinc finger domain, DNA-binding site, and AzlC protein: Nei2, FabG3, nei_1, Lhr, KUN50488.1, KUN50489.1, KUN50490.1
Mostly uncharacterized, incl. Transcription factor WhiB, and Aminopeptidase activity: nucS, KUN56277.1, KUN56279.1, KUN56280.1, KUN56281.1, KUN56681.1, KUN56683.1, Cfa, Ndh2, Ppx1, KUN56696.1, DivIC, KUN56699.1, KUN56700.1, bar, KUN57025.1, KUN55849.1, WhmD, PopR, KUN54016.1, PepN3, KUN54406.1, pepA, KUN54432.1, KUN54637.1, KUN54638.1, KUN54640.1, KUN53618.1, KUN53262.1, KUN52870.1, KUN52871.1, KUN52873.1, KUN52874.1, KUN52875.1, crgA, KUN52884.1, KUN52887.1, KUN52736.1, KUN52740.1, KUN52741.1, whiB_4, KUN52407.1, KUN52408.1, PepG, PepN2, KUN51924.1, KUN51592.1, KUN51593.1, KUN51594.1, whiB_3, SlpD, KUN51463.1, KUN50826.1, KUN50536.1, KUN50566.1, KUN50574.1, whiB, KUN46957.1
Mostly uncharacterized, incl. Transcription factor WhiB, and Aminopeptidase activity: nucS, KUN56277.1, KUN56279.1, KUN56280.1, KUN56281.1, KUN56681.1, KUN56683.1, Cfa, Ndh2, Ppx1, KUN56696.1, DivIC, KUN56699.1, KUN56700.1, bar, KUN57025.1, KUN55849.1, WhmD, PopR, PepN3, KUN54406.1, pepA, KUN54432.1, KUN54637.1, KUN54638.1, KUN54640.1, KUN53618.1, KUN53262.1, KUN52884.1, KUN52887.1, KUN52736.1, KUN52740.1, KUN52741.1, whiB_4, KUN52407.1, KUN52408.1, PepG, PepN2, KUN51924.1, KUN51592.1, KUN51593.1, KUN51594.1, whiB_3, SlpD, KUN51463.1, KUN50826.1, KUN50536.1, KUN50566.1, KUN50574.1, whiB, KUN46957.1
Mostly uncharacterized, incl. Transcription factor WhiB, and Aminopeptidase activity: nucS, KUN56277.1, KUN56279.1, KUN56280.1, KUN56281.1, Cfa, Ndh2, Ppx1, KUN56696.1, DivIC, KUN56699.1, KUN56700.1, bar, KUN57025.1, KUN55849.1, WhmD, PopR, PepN3, KUN54406.1, pepA, KUN54432.1, KUN54637.1, KUN54638.1, KUN54640.1, KUN53618.1, KUN53262.1, KUN52884.1, KUN52887.1, KUN52736.1, KUN52740.1, KUN52741.1, whiB_4, KUN52407.1, KUN52408.1, PepG, PepN2, KUN51924.1, whiB_3, SlpD, KUN51463.1, KUN50826.1, KUN50536.1, KUN50566.1, KUN50574.1, whiB, KUN46957.1
Mostly uncharacterized, incl. Transcription factor WhiB, and ERAP1-like C-terminal domain: nucS, KUN56277.1, KUN56279.1, KUN56280.1, KUN56281.1, bar, KUN57025.1, WhmD, PopR, PepN3, KUN54406.1, pepA, KUN54432.1, KUN54637.1, KUN54638.1, KUN54640.1, KUN53618.1, KUN53262.1, KUN52884.1, KUN52887.1, KUN52736.1, KUN52740.1, KUN52741.1, whiB_4, KUN52407.1, KUN52408.1, PepG, PepN2, KUN51924.1, whiB_3, SlpD, KUN51463.1, KUN50826.1, KUN50536.1, KUN50566.1, KUN50574.1, whiB, KUN46957.1
Mixed, incl. Transcription factor WhiB, and ERAP1-like C-terminal domain: nucS, KUN56277.1, KUN56279.1, KUN56280.1, KUN56281.1, bar, KUN57025.1, WhmD, PopR, PepN3, KUN54406.1, pepA, KUN54432.1, KUN53618.1, KUN53262.1, KUN52884.1, KUN52887.1, KUN52736.1, KUN52740.1, KUN52741.1, whiB_4, PepG, PepN2, KUN51924.1, whiB_3, KUN51463.1, KUN50826.1, KUN50566.1, KUN50574.1, whiB
Mixed, incl. Transcription factor WhiB, and ERAP1-like C-terminal domain: nucS, bar, KUN57025.1, WhmD, PopR, PepN3, KUN54406.1, pepA, KUN54432.1, KUN53618.1, KUN53262.1, KUN52884.1, KUN52887.1, whiB_4, PepG, PepN2, KUN51924.1, whiB_3, KUN51463.1, KUN50826.1, KUN50566.1, KUN50574.1, whiB
Mixed, incl. Transcription factor WhiB, and tRNA endonuclease-like domain superfamily: nucS, KUN57025.1, WhmD, PopR, KUN54406.1, KUN54432.1, KUN53618.1, KUN53262.1, KUN52884.1, KUN52887.1, whiB_4, KUN51924.1, KUN51463.1, KUN50826.1, KUN50566.1, KUN50574.1, whiB
Mixed, incl. Evasion of host immune response, and Cell cycle process: KUN54406.1, KUN54432.1, KUN53618.1, KUN50826.1, KUN50574.1
Transcription factor WhiB, and tRNA endonuclease-like domain superfamily: nucS, WhmD, KUN53262.1, KUN51463.1, whiB
ERAP1-like C-terminal domain, and Macro domain-like: bar, PepN3, pepA, PepG, PepN2
Mixed, incl. Cysteine-type peptidase activity, and Tripeptidase activity: KUN54637.1, KUN54638.1, KUN54640.1, SlpD, KUN50536.1
